# Coenzyme metabolism > prenylquinone biosynthesis > solanesyl diphosphate synthase activities

Organism: Marchantia polymorpha
Source: MapMan bin assignment (PLAZA 5.0)

Coenzyme metabolism > prenylquinone biosynthesis > solanesyl diphosphate synthase activities > solanesyl diphosphate synthase (SPS1/2) (1):
- Mapoly0058s0036

Coenzyme metabolism > prenylquinone biosynthesis > solanesyl diphosphate synthase activities > trans-long-chain prenyl diphosphate synthase (PPPS) (1):
Mapoly0043s0003

Identifier: 7.8.2
Parent bin: Coenzyme metabolism > prenylquinone biosynthesis
Child terms with annotated genes: Coenzyme metabolism > prenylquinone biosynthesis > solanesyl diphosphate synthase activities > solanesyl diphosphate synthase (SPS1/2) (1); Coenzyme metabolism > prenylquinone biosynthesis > solanesyl diphosphate synthase activities > trans-long-chain prenyl diphosphate synthase (PPPS) (1)
